# Protein modification > phosphorylation > protein serine/threonine phosphatase superfamily > PPP Fe-Zn-dependent phosphatase families > PP2A-class  phosphatase complexes > scaffold component A

Organism: Setaria viridis
Source: MapMan bin assignment (PLAZA 5.0)

Genes assigned to this bin (2):
- LOC117844965 (uncharacterized LOC117844965)
- LOC117860580 (uncharacterized LOC117860580)

Identifier: 18.4.25.1.2.1
Parent bin: Protein modification > phosphorylation > protein serine/threonine phosphatase superfamily > PPP Fe-Zn-dependent phosphatase families > PP2A-class  phosphatase complexes
